Organism: Asparagus officinalis
Source: MapMan bin assignment (PLAZA 5.0)

Class I (3):
evm.TU.AsparagusV1_04.1568.V1.1 evm.TU.AsparagusV1_04.538.V1.1 evm.TU.AsparagusV1_10.430.V1.1

Class II (6):
evm.TU.AsparagusV1_10.375.V1.1, evm.TU.AsparagusV1_06.26.V1.1, evm.TU.AsparagusV1_04.1663.V1.1, evm.TU.AsparagusV1_07.257.V1.1, evm.TU.AsparagusV1_08.3486.V1.1, evm.TU.AsparagusV1_03.2261.V1.1

Class III (4):
evm.TU.AsparagusV1_01.3536.V1.1, evm.TU.AsparagusV1_05.2146.V1.1, evm.TU.AsparagusV1_05.762.V1.1, evm.TU.AsparagusV1_07.1584.V1.1

Class IV (1):
evm.TU.AsparagusV1_09.1120.V1.1

MapMan bin: Vesicle trafficking > post-Golgi trafficking > coat protein recruiting > ARF-GTPase activation
Identifier: 22.3.2.3
Parent bin: Vesicle trafficking > post-Golgi trafficking > coat protein recruiting
Child terms with annotated genes: Vesicle trafficking > post-Golgi trafficking > coat protein recruiting > ARF-GTPase activation > class I ARF-GAP protein (3); Vesicle trafficking > post-Golgi trafficking > coat protein recruiting > ARF-GTPase activation > class II ARF-GAP protein (6); Vesicle trafficking > post-Golgi trafficking > coat protein recruiting > ARF-GTPase activation > class III ARF-GAP protein (4); Vesicle trafficking > post-Golgi trafficking > coat protein recruiting > ARF-GTPase activation > class IV ARF-GAP protein (1)
